Pathway: Protein processing in endoplasmic reticulum - Wallemia mellicola
KEGG pathway wse04141
Organism: Wallemia mellicola (Eukaryotes > Fungi > Basidiomycetes > Wallemiomycetes)
Derived from the reference map by orthology, which does not show that the pathway is active here.
Only part of this genome's gene assignments is listed here.
Class: Genetic Information Processing > Folding, sorting and degradation

## Interactions and regulation (reference wiring, genes placed by orthology)
  WALSEDRAFT_51119 [SEC13]/WALSEDRAFT_31487 [SEC31] binds WALSEDRAFT_63291 [SEC23]/WALSEDRAFT_59477 [SEC24]/WALSEDRAFT_61139 [SEC24] and WALSEDRAFT_52040 [SAR1].
  WALSEDRAFT_56155 [PREB] activates WALSEDRAFT_52040 [SAR1].
  WALSEDRAFT_59214 [BCAP31] binds WALSEDRAFT_31680 [SEC61A]/WALSEDRAFT_61344 [SEC61B]/WALSEDRAFT_43371 [SEC61G].
  WALSEDRAFT_30194 [NSFL1C] binds WALSEDRAFT_22471 [VCP].

## Genes
  WALSEDRAFT_67783: seven-hairpin glycosidase [K01230; EC 3.2.1.113]
  WALSEDRAFT_59757: SconCp [K03094]
  WALSEDRAFT_61126: hypothetical protein [K03237]
  WALSEDRAFT_31612: putative heat shock protein sks2 [K03283]
  WALSEDRAFT_33018: heat shock protein 70 [K03283]
  WALSEDRAFT_61319: actin-like ATPase domain-containing protein [K03283]
  WALSEDRAFT_27573: RING-box protein 1 [K03868; EC 2.3.2.32]
  HSP82 (WALSEDRAFT_33903): HSP90-domain-containing protein [K04079]
  WALSEDRAFT_56301: ubiquitin-domain-containing protein [K04523]
  WALSEDRAFT_27489: UBC-like protein [K04554; EC 2.3.2.23]
  WALSEDRAFT_59622: UBC-like protein [K04554; EC 2.3.2.23]
  WALSEDRAFT_59062: ubiquitin-conjugating enzyme [K04555; EC 2.3.2.23]
  WALSEDRAFT_59929: glycoside hydrolase family 31 protein [K05546; EC 3.2.1.207]
  WALSEDRAFT_44361: ubiquitin-conjugating enzyme [K06689; EC 2.3.2.23]
  WALSEDRAFT_60231: STT3 subunit of Oligosaccharyl transferase [K07151; EC 2.4.99.18]
  WALSEDRAFT_43371: protein translocase SEC6 [K07342]
  WALSEDRAFT_34302: peptidase M50 [K07765; EC 3.4.24.85]
  WALSEDRAFT_52040: small COPII coat GTPase SAR1 [K07953; EC 3.6.5.-]
  WALSEDRAFT_8174: Calreticulin-domain-containing protein [K08054]
  WALSEDRAFT_61344: Pre protein translocase Sec Sec61-beta subunit [K09481]
  WALSEDRAFT_59913: actin-like ATPase domain-containing protein [K09486]
  WALSEDRAFT_60280: 78 kDa glucose-regulated protein [K09490; EC 5.6.1.10]
  WALSEDRAFT_46419: pDJA1 chaperone-like protein [K09503]
  WALSEDRAFT_55149: DnaJ-domain-containing protein [K09518]
  WALSEDRAFT_61210: protein disulfide isomerase [K09580; EC 5.3.4.1]
  WALSEDRAFT_18275: thioredoxin-domain-containing protein [K09584; EC 5.3.4.1]
  WALSEDRAFT_65888: thioredoxin-like protein [K09584; EC 5.3.4.1]
  WALSEDRAFT_64459: hypothetical protein [K10082]
  WALSEDRAFT_19804: ubiquitin-conjugating enzyme [K10575; EC 2.3.2.23]
  WALSEDRAFT_61309: hypothetical protein [K10597; EC 2.3.2.27]
  WALSEDRAFT_32711: hypothetical protein [K10601; EC 2.3.2.27]
  WALSEDRAFT_59248: hypothetical protein [K10661; EC 2.3.2.27]
  WALSEDRAFT_61023: UV excision repair protein Rad23 [K10839]
  WALSEDRAFT_31680: SecY protein [K10956]
  WALSEDRAFT_31631: hypothetical protein [K11718; EC 2.4.1.-]
  WALSEDRAFT_60520: translocation protein [K12275]
  WALSEDRAFT_38152: defender against death DAD protein [K12668]
  WALSEDRAFT_43536: Dolichyl-diphosphooligosaccharide-protein glycosyltransferase 48kDa subunit [K12670]
  WALSEDRAFT_22471: AAA ATPase [K13525]
  WALSEDRAFT_60808: HSP20-like chaperone [K13993]
  WALSEDRAFT_60983: HSP20-like chaperone [K13993]
  WALSEDRAFT_37953: thioredoxin-like protein [K13996; EC 5.3.4.1]
  WALSEDRAFT_56155: WD40 repeat-like protein [K14003]
  WALSEDRAFT_51119: WD40 repeat-like protein [K14004]
  WALSEDRAFT_31487: WD40 repeat-like protein [K14005]
  WALSEDRAFT_63291: copii coat protein [K14006]
  WALSEDRAFT_59477: hypothetical protein [K14007]
  WALSEDRAFT_61139: protein transport protein SEC24 [K14007]
  WALSEDRAFT_59214: B-cell receptor-associated 31-like protein [K14009]
  WALSEDRAFT_30194: SEP-domain-containing protein [K14012]
  WALSEDRAFT_39873: HCP-like protein [K14026]
  WALSEDRAFT_35272: glycoside hydrolase [K23741; EC 3.2.1.209]
